# ARHGAP11A
Organism: Homo sapiens
Evidence: text mining, prediction, high-throughput screens or automatic expansion of pathway diagrams; not curated as such by hand
Identifier: Q6P4F7
Protein name: Rho GTPase-activating protein 11A

Text-mined or predicted regulation:
- Transcription factors without a cited paper, each regulates transcription of ARHGAP11A: CEBPA [JASPAR, PAZAR, DoRothEA confidence C]; CTCF, E2F4, ETS1, FOS, FOXA1, STAT1 [PAZAR, DoRothEA confidence D]